# Amino acid metabolism > biosynthesis > aspartate family > aspartate-derived amino acids > methionine > transsulfuration pathway

Organism: Schrenkiella parvula
Source: MapMan bin assignment (PLAZA 5.0)

Amino acid metabolism > biosynthesis > aspartate family > aspartate-derived amino acids > methionine > transsulfuration pathway > cystathionine gamma-synthase (2):
Sp3g01000 Sp6g28740

Amino acid metabolism > biosynthesis > aspartate family > aspartate-derived amino acids > methionine > transsulfuration pathway > cystathionine beta-lyase (1):
Sp5g05530

Identifier: 4.1.2.2.6.1
Parent bin: Amino acid metabolism > biosynthesis > aspartate family > aspartate-derived amino acids > methionine
Child terms with annotated genes: Amino acid metabolism > biosynthesis > aspartate family > aspartate-derived amino acids > methionine > transsulfuration pathway > cystathionine gamma-synthase (2); Amino acid metabolism > biosynthesis > aspartate family > aspartate-derived amino acids > methionine > transsulfuration pathway > cystathionine beta-lyase (1)
